DUMP biosynthesis in Pseudazoarcus pumilus

Class: Pyrimidine metabolism. Proteins placed by automatic annotation (unreviewed entries).

Sub-pathway: dUMP from dCTP (dUTP route)
Step 1 of 2: dCTP deaminase (EC 3.5.4.13). Genes: dcd (C0099_04605, A0A2I6S4U8)
  dCTP + H2O + H(+) = dUTP + NH4(+) [RHEA:22680]
Step 2 of 2: dUTP diphosphatase (EC 3.6.1.23). Genes: dut (C0099_11315, A0A2I6S877)
  dUTP + H2O = dUMP + diphosphate + H(+) [RHEA:10248]
